Chondroitin sulfate biosynthesis in Eubucco bourcierii

Class: Glycan metabolism. Proteins placed by automatic annotation (unreviewed entries).

Member: protein xylosyltransferase (EC 2.4.2.26). Genes: Xylt1 (EUBBOU_R14217, A0A7K8XR01), Xylt2 (EUBBOU_R06847, A0A7K8Y5H3)
  L-seryl-[protein] + UDP-alpha-D-xylose = 3-O-(beta-D-xylosyl)-L-seryl-[protein] + UDP + H(+) [RHEA:50192]
